Protein biosynthesis > ribosome biogenesis > large ribosomal subunit (LSU) > LSU proteome > component RPL29
Triticum aestivum, MapMan bin assignment (PLAZA 5.0)

Identifier: 17.1.2.1.30
Parent bin: Protein biosynthesis > ribosome biogenesis > large ribosomal subunit (LSU) > LSU proteome

Genes assigned to this bin (2):
- LOC123129241 (60S ribosomal protein L29-1)
- LOC123181738 (60S ribosomal protein L29-1)
